Organism: Fragaria vesca
Source: MapMan bin assignment (PLAZA 5.0)

Calnexin/calreticulin chaperone system (10):
FvH4_5g28990, FvH4_6g00230, FvH4_3g05640, FvH4_5g16460, FvH4_4g01870, FvH4_4g02250, FvH4_1g23470, FvH4_6g07360, FvH4_5g09940, FvH4_4g22170

BiP chaperone system (9):
FvH4_2g40990, FvH4_3g02660, FvH4_3g22620, FvH4_4g21990, FvH4_5g39520, FvH4_6g11110, FvH4_6g15690, FvH4_6g31170, FvH4_6g39720

MapMan bin: Protein homeostasis > protein quality control > ER Quality Control (ERQC) machinery
Identifier: 19.1.1
Parent bin: Protein homeostasis > protein quality control
Child terms with annotated genes: Protein homeostasis > protein quality control > ER Quality Control (ERQC) machinery > calnexin/calreticulin chaperone system (10); Protein homeostasis > protein quality control > ER Quality Control (ERQC) machinery > BiP chaperone system (9)
